Tricarboxylic acid cycle in Actinomyces weissii

Class: Carbohydrate metabolism. Proteins placed by automatic annotation (unreviewed entries).

Sub-pathway: (S)-malate from fumarate
Step 1 of 1: fumarate hydratase (EC 4.2.1.2). Genes: fumC (JG540_03250, A0A7T7MAS7)
  (S)-malate = fumarate + H2O [RHEA:12460]

Sub-pathway: isocitrate from oxaloacetate
Step 1 of 2: citrate synthase (unknown stereospecificity) (EC 2.3.3.16); citrate (Si)-synthase (EC 2.3.3.1). Genes: JG540_08485 (A0A7T7S1W5)
  oxaloacetate + acetyl-CoA + H2O = citrate + CoA + H(+) [RHEA:16845]
Step 2 of 2: aconitate hydratase (EC 4.2.1.3). Genes: acnA (JG540_05810, A0A7T7S0V8)
  citrate = D-threo-isocitrate [RHEA:10336]

Sub-pathway: succinyl-CoA from 2-oxoglutarate (dehydrogenase route)
Step 1 of 1: dihydrolipoyllysine-residue succinyltransferase (EC 2.3.1.61); oxoglutarate dehydrogenase (succinyl-transferring) (EC 1.2.4.2). Genes: JG540_07790 (A0A7T7M8M6)
  N(6)-[(R)-dihydrolipoyl]-L-lysyl-[protein] + succinyl-CoA = N(6)-[(R)-S(8)-succinyldihydrolipoyl]-L-lysyl-[protein] + CoA [RHEA:15213]
  N(6)-[(R)-lipoyl]-L-lysyl-[protein] + 2-oxoglutarate + H(+) = N(6)-[(R)-S(8)-succinyldihydrolipoyl]-L-lysyl-[protein] + CO2 [RHEA:12188]

Sub-pathway: succinate from succinyl-CoA (ligase route)
Step 1 of 1: succinate--CoA ligase (ADP-forming) (EC 6.2.1.5); succinate--CoA ligase (GDP-forming) (EC 6.2.1.4). Genes: sucC (JG540_07575, A0A7T7M8L7), sucD (JG540_07570, A0A7T7M8V8)
  succinate + ATP + CoA = succinyl-CoA + ADP + phosphate [RHEA:17661]
  GTP + succinate + CoA = succinyl-CoA + GDP + phosphate [RHEA:22120]
